Organism: Xenorhabdus kozodoii. Proteins placed by automatic annotation (unreviewed entries).

Sub-pathway: sulfite from sulfate
Step 1 of 3: sulfate adenylyltransferase (EC 2.7.7.4). Genes: cysD (Xkoz_01977, A0A2D0LC88), cysN (Xkoz_01976, A0A2D0LCG7)
  sulfate + ATP + H(+) = adenosine 5'-phosphosulfate + diphosphate [RHEA:18133]
Step 2 of 3: adenylyl-sulfate kinase (EC 2.7.1.25). Genes: cysC (Xkoz_01975, A0A2D0LCE1)
  adenosine 5'-phosphosulfate + ATP = 3'-phosphoadenylyl sulfate + ADP + H(+) [RHEA:24152]
Step 3 of 3: phosphoadenylyl-sulfate reductase (thioredoxin) (EC 1.8.4.8). Genes: cysH (Xkoz_01982, A0A2D0LCB3)
  [thioredoxin]-disulfide + sulfite + adenosine 3',5'-bisphosphate + 2 H(+) = [thioredoxin]-dithiol + 3'-phosphoadenylyl sulfate [RHEA:11724]

Sub-pathway: hydrogen sulfide from sulfite (NADPH route)
Step 1 of 1: assimilatory sulfite reductase (NADPH) (EC 1.8.1.2). Genes: cysJ (Xkoz_01984, A0A2D0LCC6), cysI (Xkoz_01983, A0A2D0LCF5)
  hydrogen sulfide + 3 NADP(+) + 3 H2O = sulfite + 3 NADPH + 4 H(+) [RHEA:13801]

Pathway: hydrogen sulfide biosynthesis (sulfur metabolism) in Xenorhabdus kozodoii.
